Peroxisome - Kitasatospora hibisci
KEGG pathway knb04146
Organism: Kitasatospora hibisci (Prokaryotes > Bacteria > Actinomycetota > Kitasatospora)
The steps and any description are KEGG's general ones. This genome's genes are matched to them by orthology.
Only part of this genome's gene assignments is listed here.
Class: Cellular Processes > Transport and catabolism

[Genes]
ACF9IK_08915: FAD-binding oxidoreductase [K00803; EC 2.5.1.26]
ACF9IK_23660: hydroxymethylglutaryl-CoA lyase [K01640; EC 4.1.3.4]
ACF9IK_07680: AMP-dependent synthetase/ligase [K01897; EC 6.2.1.3]
nudC (ACF9IK_13565): NAD+ diphosphatase [K03426; EC 3.6.1.22]
